Dimethylallyl diphosphate biosynthesis in Succinivibrio dextrinosolvens DSM 3072

Class: Isoprenoid biosynthesis. Proteins placed by automatic annotation (unreviewed entries).

Sub-pathway: dimethylallyl diphosphate from (2E)-4-hydroxy-3-methylbutenyl diphosphate
Step 1 of 1: 4-hydroxy-3-methylbut-2-enyl diphosphate reductase (EC 1.17.7.4). Genes: ispH (SAMN02745213_01293, A0A1T4VCD3)
  dimethylallyl diphosphate + 2 oxidized [2Fe-2S]-[ferredoxin] + H2O = (2E)-4-hydroxy-3-methylbut-2-enyl diphosphate + 2 reduced [2Fe-2S]-[ferredoxin] + 2 H(+) [RHEA:24825]
  isopentenyl diphosphate + 2 oxidized [2Fe-2S]-[ferredoxin] + H2O = (2E)-4-hydroxy-3-methylbut-2-enyl diphosphate + 2 reduced [2Fe-2S]-[ferredoxin] + 2 H(+) [RHEA:24488]
